A KEGG organism pathway
Organism: Carica papaya (papaya) (Eukaryotes > Plants > Eudicots > Papaya family)
Derived from the reference map by orthology, which does not show that the pathway is active here.

Reaction sequence 1
1) Sulfate <=> Adenylyl sulfate. ATP + Sulfate <=> Diphosphate + Adenylyl sulfate (R00529, EC 2.7.7.4). Catalysed by 3'-phosphoadenosine 5'-phosphosulfate synthase: APS1 (110815868).
2) Adenylyl sulfate => Sulfite. AMP + Sulfite + Glutathione disulfide <=> Adenylyl sulfate + 2 Glutathione (R05717, EC 1.8.4.9). Catalysed by adenylyl-sulfate reductase (glutathione): 110808072, 110820839, 110820876.
3) Sulfite <=> Hydrogen sulfide. Hydrogen sulfide + 6 Oxidized ferredoxin + 3 H2O <=> Sulfite + 6 Reduced ferredoxin + 6 H+ (R00859, EC 1.8.7.1). Catalysed by sulfite reductase (ferredoxin): SIR (110815074).

Reaction sequence 2
1) L-Serine => O-Acetyl-L-serine. L-Serine + Acetyl-CoA <=> O-Acetyl-L-serine + CoA (R00586, EC 2.3.1.30). Catalysed by serine O-acetyltransferase: 110814467, 110817896, 110820847, SERAT1;1 (110822005).
2) O-Acetyl-L-serine + Hydrogen sulfide => L-Cysteine. O-Acetyl-L-serine + Hydrogen sulfide <=> L-Cysteine + Acetate (R00897, EC 2.5.1.47). Catalysed by cysteine synthase: 110809627, 110809634, 110809657, 110820861, 110821207; L-3-cyanoalanine synthase/ cysteine synthase: CYSC1 (110820910).

Further reactions
* Adenylyl sulfate => 3'-Phosphoadenylyl sulfate. ATP + Adenylyl sulfate <=> ADP + 3'-Phosphoadenylyl sulfate (R00509, EC 2.7.1.25). Catalysed by adenylylsulfate kinase: APK (110810423), APK3 (110814961), 110817379, APK4 (110822425); 3'-phosphoadenosine 5'-phosphosulfate synthase: APS1.
* 3'-Phosphoadenylyl sulfate => Adenylyl sulfate. 3'-Phosphoadenylyl sulfate + H2O <=> Adenylyl sulfate + Orthophosphate (R00508, EC 3.1.3.7). Catalysed by 3'(2'), 5'-bisphosphate nucleotidase: HL (110807053), 110817870, 110817966; 3'(2'), 5'-bisphosphate nucleotidase / inositol polyphosphate 1-phosphatase: 110816127.
* Sulfite => Sulfate. Sulfite + Oxygen + H2O <=> Sulfate + Hydrogen peroxide (R00533, EC 1.8.3.1). Catalysed by sulfite oxidase: SOX (110807438).
* S-Sulfanylglutathione => Sulfite. S-Sulfanylglutathione + Oxygen + H2O <=> Glutathione + Sulfite (R08678, EC 1.13.11.18). Catalysed by sulfur dioxygenase: GLY3 (110812511).
* Methanethiol => Hydrogen sulfide. Methanethiol + Oxygen + H2O <=> Hydrogen sulfide + Formaldehyde + Hydrogen peroxide (R01851, EC 1.8.3.4). Catalysed by methanethiol oxidase: 110807928.

This pathway is Sulfur metabolism - Carica papaya (papaya).
KEGG pathway cpap00920
Class: Metabolism > Energy metabolism

Sulfur is an essential element for life and the metabolism of organic sulfur compounds plays an important role in the global sulfur cycle. Sulfur occurs in various oxidation states ranging from +6 in sulfate to -2 in sulfide (H2S). Sulfate reduction can occur in both an energy consuming assimilatory pathway and an energy producing dissimilatory pathway. The assimilatory pathway, which is found in a wide range of organisms, produces reduced sulfur compounds for the biosynthesis of S-containing amino acids and does not lead to direct excretion of sulfide. In the dissimilatory pathway, which is restricted to obligatory anaerobic bacterial and archaeal lineages, sulfate (or sulfur) is the terminal electron acceptor of the respiratory chain producing large quantities of inorganic sulfide. Both pathways start from the activation of sulfate by reaction with ATP to form adenylyl sulfate (APS). In the assimilatory pathway APS is converted to 3'-phosphoadenylyl sulfate (PAPS) and then reduced to sulfite, and sulfite is further reduced to sulfide by the assimilatory sulfite reductase. In the dissimilatory pathway APS is directly reduced to sulfite, and sulfite is further reduced to sulfide by the dissimilatory sulfite reductase. The capacity for oxidation of sulfur is quite widespread among bacteria and archaea, comprising phototrophs and chemolithoautotrophs. The SOX (sulfur-oxidation) system is a well-known sulfur oxidation pathway and is found in both photosynthetic and non-photosynthetic sulfur-oxidizing bacteria. Green sulfur bacteria and purple sulfur bacteria carry out anoxygenic photosynthesis with reduced sulfur compounds such as sulfide and elemental sulfur, as well as thiosulfate (in some species with the SOX system), as the electron donor for photoautotrophic growth. In some chemolithoautotrophic sulfur oxidizers (such as Thiobacillus denitrificans), it has been suggested that dissimilatory sulfur reduction enzymes operate in the reverse direction, forming a sulfur oxidation pathway from sulfite to APS and then to sulfate.

Modules complete in this genome
* Cysteine biosynthesis, serine => cysteine (M00021)
* Assimilatory sulfate reduction, plants, sulfate => H2S (M00987)
